UMP biosynthesis via de novo pathway in Heyndrickxia camelliae

Class: Pyrimidine metabolism. Proteins placed by automatic annotation (unreviewed entries).

Sub-pathway: (S)-dihydroorotate from bicarbonate
Step 1 of 3: carbamoyl-phosphate synthase (glutamine-hydrolyzing) (EC 6.3.5.5); glutaminase (EC 3.5.1.2). Genes: carA (CWO92_19930, A0A2N3LF76), carA (CWO92_02770, A0A2N3LR32)
  hydrogencarbonate + L-glutamine + 2 ATP + H2O = carbamoyl phosphate + L-glutamate + 2 ADP + phosphate + 2 H(+) [RHEA:18633]
  L-glutamine + H2O = L-glutamate + NH4(+) [RHEA:15889]
Step 1 of 3: carbamoyl-phosphate synthase (glutamine-hydrolyzing) (EC 6.3.5.5); carbamoyl-phosphate synthase (ammonia) (EC 6.3.4.16). Genes: carB (CWO92_19925, A0A2N3LF69), carB (CWO92_02775, A0A2N3LR15)
  hydrogencarbonate + L-glutamine + 2 ATP + H2O = carbamoyl phosphate + L-glutamate + 2 ADP + phosphate + 2 H(+) [RHEA:18633]
  hydrogencarbonate + NH4(+) + 2 ATP = carbamoyl phosphate + 2 ADP + phosphate + 2 H(+) [RHEA:18029]
Step 2 of 3: aspartate carbamoyltransferase (EC 2.1.3.2). Genes: pyrB (CWO92_02760, A0A2N3LQU8)
  carbamoyl phosphate + L-aspartate = N-carbamoyl-L-aspartate + phosphate + H(+) [RHEA:20013]
Step 3 of 3: dihydroorotase (EC 3.5.2.3). Genes: pyrC (CWO92_02765, A0A2N3LQR1)
  (S)-dihydroorotate + H2O = N-carbamoyl-L-aspartate + H(+) [RHEA:24296]

Sub-pathway: orotate from (S)-dihydroorotate (NAD(+) route)
Step 1 of 1: dihydroorotate dehydrogenase (NAD(+)) (EC 1.3.1.14). Genes: pyrD (CWO92_02785, A0A2N3LQT3)
  (S)-dihydroorotate + NAD(+) = orotate + NADH + H(+) [RHEA:13513]
  (S)-dihydroorotate + A = orotate + AH2 [RHEA:18073]

Sub-pathway: UMP from orotate
Step 1 of 2: orotate phosphoribosyltransferase (EC 2.4.2.10). Genes: pyrE (CWO92_02795, A0A2N3LQX6)
  orotidine 5'-phosphate + diphosphate = orotate + 5-phospho-alpha-D-ribose 1-diphosphate [RHEA:10380]
Step 2 of 2: orotidine-5'-phosphate decarboxylase (EC 4.1.1.23). Genes: pyrF (CWO92_02790, A0A2N3LQZ3)
  orotidine 5'-phosphate + H(+) = UMP + CO2 [RHEA:11596]

Not placed at a step:
Other members. Genes: pyrK (CWO92_02780, A0A2N3LQZ4)
